Organism: Brachypodium distachyon
Source: MapMan bin assignment (PLAZA 5.0)

Genes assigned to this bin (2):
- LOC100826551 (translation initiation factor IF3-4, chloroplastic)
- LOC100844078 (translation initiation factor IF3-1, mitochondrial)

MapMan bin: Protein biosynthesis > organelle machinery > translation initiation > initiation factor (IF-3)
Identifier: 17.7.3.4
Parent bin: Protein biosynthesis > organelle machinery > translation initiation
